Organism: Hylia prasina. Proteins placed by automatic annotation (unreviewed entries).

Member: glycine hydroxymethyltransferase (EC 2.1.2.1). Genes: Shmt1 (HYLPRA_R06280, A0A7K5WXE0)
  (6R)-5,10-methylene-5,6,7,8-tetrahydrofolate + glycine + H2O = (6S)-5,6,7,8-tetrahydrofolate + L-serine [RHEA:15481]
Member: methylenetetrahydrofolate reductase (NADPH) (EC 1.5.1.53); methylenetetrahydrofolate reductase [NAD(P)H] (EC 1.5.1.20). Genes: Mthfr (HYLPRA_R05434, A0A7K5WWV0)
  (6S)-5-methyl-5,6,7,8-tetrahydrofolate + NADP(+) = (6R)-5,10-methylene-5,6,7,8-tetrahydrofolate + NADPH + H(+) [RHEA:19817]
Member: methenyltetrahydrofolate cyclohydrolase (EC 3.5.4.9); formate--tetrahydrofolate ligase (EC 6.3.4.3). Genes: Mthfd1 (HYLPRA_R09703, A0A7K5WGT1)
  (6R)-5,10-methenyltetrahydrofolate + H2O = (6R)-10-formyltetrahydrofolate + H(+) [RHEA:23700]
  (6S)-5,6,7,8-tetrahydrofolate + formate + ATP = (6R)-10-formyltetrahydrofolate + ADP + phosphate [RHEA:20221]
Other members. Genes: Mthfd1l (HYLPRA_R08182, A0A7K5WYS5)

Pathway: tetrahydrofolate interconversion (one-carbon metabolism) in Hylia prasina.
